2834112.3 (emmamglass/ProbioticsAndWomensHealth): Fatty acid biosynthesis
Organism: Bacteroides propionicigenes
43 reactions and 18 genes.
The model file names no subsystems; reactions are grouped by the subsystem or pathway that their identifiers have in BiGG, VMH, KEGG or MetaCyc, so a group may be only a fragment of its pathway.
Gene identifiers with a prefix, such as bzg:C4H11_12715, appear to be sequence matches in KEGG and can belong to other species.

1. C-acyltransferase(decarboxylating, oxoacyl- and enoyl-reducing) (rxn31275_c), EC 1.3.1.9, 2.3.1.86
   Myristoyl-ACP + NAD ⇌ (2E)-Tetradecenoyl-[acp] + NADH + 2 H+  (cytosol)
   Genes: bzg:C4H11_12715 or bcel:BcellWH2_05128 or spyo:STAB901_07235

2. C-acyltransferase(decarboxylating, oxoacyl- and enoyl-reducing and (rxn30116_c), EC 1.3.1.10, 2.3.1.85
   NADP + Myristoyl-ACP ⇌ NADPH + 2 H+ + (2E)-Tetradecenoyl-[acp]  (cytosol)
   Genes: bzg:C4H11_12715

3. Fatty-Acid Synthase (rxn31326_c), EC 2.3.1.85, 2.3.1.86, 4.2.1.59
   HMA ⇌ H2O + (2E)-Tetradecenoyl-[acp]  (cytosol)
   Genes: bun:Bun01g_16620

4. (3R)-3-Hydroxypalmitoyl-[acyl-carrier-protein]:NADP+ oxidoreductase (rxn31257_c), EC 1.1.1.100, 2.3.1.85, 2.3.1.86
   R-3-hydroxypalmitoyl-acyl-carrierprotein- + NADP + 2 H+ ⇌ 3-oxohexadecanoyl-acp + NADPH  (cytosol)
   Genes: ddr:Deide_05550 or bun:Bun01g_12090

5. 3-oxoacyl-[acyl-carrier-protein] synthase (rxn31276_c), EC 2.3.1.179, 2.3.1.180, 2.3.1.41
   Myristoyl-ACP + Malonyl-acyl-carrierprotein- ⇌ CO2 + 3-oxohexadecanoyl-acp + ACP  (cytosol)
   Genes: fjo:Fjoh_4313 or bun:Bun01g_09700

6. FabD (rxn30156_c), EC 2.3.1.39, 2.3.1.85, 2.3.1.86
   Malonyl-CoA + H+ + ACP ⇌ Malonyl-acyl-carrierprotein- + CoA  (cytosol)
   Genes: bun:Bun01g_27360

7. 3-oxo-hexanoyl-[acyl-carrier protein] synthase (rxn38482_c), EC 2.3.1.179, 2.3.1.180, 2.3.1.41
   Butyryl-ACP + Malonyl-acyl-carrierprotein- ⇌ CO2 + 3-Oxohexanoyl-[acp] + ACP  (cytosol)
   Genes: fjo:Fjoh_4313 or bun:Bun01g_09700

8. 3-Hydroxyhexanoyl-[Acyl-Carrier Protein] Reductase (rxn38484_c), EC 1.1.1.100, 2.3.1.85, 2.3.1.86
   D-3-Hydroxyhexanoyl-[acp] + NADP ⇌ 3-Oxohexanoyl-[acp] + NADPH  (cytosol)
   Genes: ddr:Deide_05550 or bun:Bun01g_12090

9. 3-oxo-decanoyl-[acyl-carrier protein] synthase (rxn38486_c), EC 2.3.1.179, 2.3.1.180, 2.3.1.41
   Octanoyl-ACP + Malonyl-acyl-carrierprotein- ⇌ CO2 + 3-oxodecanoyl-acp + ACP  (cytosol)
   Genes: fjo:Fjoh_4313 or bun:Bun01g_09700

10. (3R)-3-Hydroxydecanoyl-[acyl-carrier-protein]:NADP+ oxidoreductase (rxn31255_c), EC 1.1.1.100, 2.3.1.85, 2.3.1.86
   (R)-3-Hydroxydecanoyl-[acyl-carrier protein] + NADP ⇌ 3-oxodecanoyl-acp + NADPH + H+  (cytosol)
   Genes: ddr:Deide_05550 or bun:Bun01g_12090

11. Beta-Ketoacyl-Acp Synthetase (rxn38490_c), EC 2.3.1.179, 2.3.1.180, 2.3.1.41
   Dodecanoyl-ACP + Malonyl-acyl-carrierprotein- ⇌ CO2 + 3-oxotetradecanoyl-acp + ACP  (cytosol)
   Genes: fjo:Fjoh_4313 or bun:Bun01g_09700

12. 3-Oxo-Meristoyl-[Acyl-Carrier Protein] Reductase (rxn38492_c), EC 1.1.1.100, 2.3.1.85, 2.3.1.86
   HMA + NADP ⇌ 3-oxotetradecanoyl-acp + NADPH  (cytosol)
   Genes: ddr:Deide_05550 or bun:Bun01g_12090

13. 3-oxo-octanoyl-[acyl-carrier protein] synthase (rxn38485_c), EC 2.3.1.179, 2.3.1.180, 2.3.1.41
   H+ + Hexanoyl-ACP + Malonyl-acyl-carrierprotein- ⇌ CO2 + 3-oxooctanoyl-acp + ACP  (cytosol)
   Genes: fjo:Fjoh_4313 or bun:Bun01g_09700

14. (3R)-3-Hydroxyoctanoyl-[acyl-carrier-protein]:NADP+ oxidoreductase (rxn31256_c), EC 1.1.1.100, 2.3.1.85, 2.3.1.86
   (R)-3-Hydroxyoctanoyl-[acyl-carrier protein] + NADP ⇌ 3-oxooctanoyl-acp + NADPH + H+  (cytosol)
   Genes: ddr:Deide_05550 or bun:Bun01g_12090

15. Acetoacetyl-[Acyl-Carrier Protein] Synthase (rxn37965_c), EC 2.3.1.179, 2.3.1.180, 2.3.1.41
   Acetyl-ACP + Malonyl-acyl-carrierprotein- ⇌ CO2 + Acetoacetyl-ACP + ACP  (cytosol)
   Genes: fjo:Fjoh_4313 or bun:Bun01g_09700

16. (3R)-3-Hydroxybutanoyl-[acyl-carrier protein]:NADP+ oxidoreductase (rxn31254_c), EC 1.1.1.100, 2.3.1.85, 2.3.1.86
   (R)-3-Hydroxybutanoyl-[acyl-carrier protein] + NADP ⇌ Acetoacetyl-ACP + NADPH  (cytosol)
   Genes: ddr:Deide_05550 or bun:Bun01g_12090

17. 3-oxo-dodecanoyl-[acyl-carrier protein] synthase (rxn38487_c), EC 2.3.1.179, 2.3.1.180, 2.3.1.41
   Decanoyl-ACP + Malonyl-acyl-carrierprotein- ⇌ CO2 + 3-oxododecanoyl-acp + ACP  (cytosol)
   Genes: fjo:Fjoh_4313 or bun:Bun01g_09700

18. 3-Oxo-Dodecanoyl-[Acyl-Carrier Protein] Reductase (rxn38489_c), EC 1.1.1.100, 2.3.1.85, 2.3.1.86
   D-3-Hydroxydodecanoyl-[acp] + NADP ⇌ 3-oxododecanoyl-acp + NADPH  (cytosol)
   Genes: ddr:Deide_05550 or bun:Bun01g_12090

19. 3-Oxoacyl-[Acyl-Carrier-Protein] Synthase Homolog (rxn30096_c), EC 2.3.1.-, 2.3.1.179, 2.3.1.41
   H+ + hexadecanoyl-acp + Malonyl-acyl-carrierprotein- ⇌ 3-Oxostearoyl-[acp] + CO2 + ACP  (cytosol)
   Genes: fjo:Fjoh_4313 or bun:Bun01g_09700

20. Fatty-Acyl-Acp Hydrolase (N-C8:0) (rxn34727_c), EC 3.1.2.-, 3.1.2.14
   H2O + Octanoyl-ACP ⇌ octanoate + H+ + ACP  (cytosol)
   Genes: bun:Bun01g_37750

21. Fatty-Acyl-Acp Hydrolase (N-C10:0) (rxn34719_c), EC 3.1.2.-, 3.1.2.14
   H2O + Decanoyl-ACP ⇌ Decanoate + H+ + ACP  (cytosol)
   Genes: bun:Bun01g_37750

22. 3.1.2.21-RXN (rxn37968_c), EC 3.1.2.14
   H2O + Dodecanoyl-ACP ⇌ ddca + H+ + ACP  (cytosol)
   Genes: bun:Bun01g_37750

23. Oleoyl-[acyl-carrier-protein] hydrolase (rxn06033_c), EC 2.3.1.85, 3.1.2.14
   H2O + hexadecanoyl-acp ⇌ Palmitate + ACP  (cytosol)

24. Acyl-Coenzyme A Ligase (rxn37337_c), EC 6.2.1.3
   Palmitate + ATP + CoA → Palmitoyl-CoA + PPi + AMP + H+  (cytosol)
   Genes: bun:Bun01g_00100 or bli:BL01325 or bis:DXK01_003040 or bun:Bun01g_28650 or cdy:F3K33_18190 or bun:Bun01g_23340

25. ACCOACr (rxn38011_c), EC 6.4.1.2
   ATP + Acetyl-CoA + H2CO3 → ADP + Phosphate + H+ + Malonyl-CoA  (cytosol)
   Genes: bun:Bun01g_25630 or tal:Thal_0790

26. Fatty-Acid Synthase (rxn31323_c), EC 2.3.1.85, 2.3.1.86, 4.2.1.58
   (R)-3-Hydroxyoctanoyl-[acyl-carrier protein] ⇌ H2O + (2E)-Octenoyl-[acp]  (cytosol)
   Genes: bun:Bun01g_16620

27. Enoyl-[Acyl-Carrier-Protein] Reductase (Nadph) (N-C8:0) (rxn34718_c), EC 1.3.1.10, 1.3.1.39, 2.3.1.85
   (2E)-Octenoyl-[acp] + NADPH + H+ ⇌ Octanoyl-ACP + NADP  (cytosol)
   Genes: bzg:C4H11_12715

28. Trans Oct-2-Enoyl-[Acp] Reductase (rxn25746_c), EC 1.3.1.9, 2.3.1.86
   NAD + Octanoyl-ACP ⇌ NADH + H+ + (2E)-Octenoyl-[acp]  (cytosol)
   Genes: bzg:C4H11_12715 or bcel:BcellWH2_05128 or spyo:STAB901_07235

29. Fatty-Acid Synthase (rxn31322_c), EC 2.3.1.85, 2.3.1.86, 4.2.1.58
   D-3-Hydroxyhexanoyl-[acp] ⇌ H2O + (2E)-Hexenoyl-[acp]  (cytosol)
   Genes: bun:Bun01g_16620

30. Enoyl-[Acyl-Carrier-Protein] Reductase (Nadph) (N-C6:0) (rxn34717_c), EC 1.3.1.10, 1.3.1.39, 2.3.1.85
   (2E)-Hexenoyl-[acp] + NADPH + H+ ⇌ Hexanoyl-ACP + NADP  (cytosol)
   Genes: bzg:C4H11_12715

31. Trans Hex-2-Enoyl-[Acp]-Reductase (rxn25745_c), EC 1.3.1.9, 2.3.1.86
   NAD + Hexanoyl-ACP ⇌ NADH + H+ + (2E)-Hexenoyl-[acp]  (cytosol)
   Genes: bzg:C4H11_12715 or bcel:BcellWH2_05128 or spyo:STAB901_07235

32. Fatty-Acid Synthase (rxn31324_c), EC 2.3.1.85, 2.3.1.86, 4.2.1.58
   (R)-3-Hydroxydecanoyl-[acyl-carrier protein] ⇌ H2O + H+ + (2E)-Decenoyl-[acp]  (cytosol)
   Genes: bun:Bun01g_16620

33. 2enoyl-acp reductase (c10:0) (rxn31272_c), EC 1.3.1.9, 2.3.1.86
   Decanoyl-ACP + NAD ⇌ (2E)-Decenoyl-[acp] + NADH + 2 H+  (cytosol)
   Genes: bzg:C4H11_12715 or bcel:BcellWH2_05128 or spyo:STAB901_07235

34. Enoyl-[Acyl-Carrier-Protein] Reductase (Nadph) (N-C10:0) (rxn34709_c), EC 1.3.1.10, 2.3.1.85
   NADPH + 2 H+ + (2E)-Decenoyl-[acp] ⇌ NADP + Decanoyl-ACP  (cytosol)
   Genes: bzg:C4H11_12715

35. Crotonoyl-[Acyl-Carrier-Protein] Hydratase (rxn31321_c), EC 4.2.1.58
   (R)-3-Hydroxybutanoyl-[acyl-carrier protein] ⇌ H2O + But-2-enoyl-[acyl-carrier protein]  (cytosol)
   Genes: bun:Bun01g_16620

36. 2enoyl-acp reductase (c4:0) (rxn31253_c), EC 1.3.1.9, 2.3.1.86
   Butyryl-ACP + NAD ⇌ But-2-enoyl-[acyl-carrier protein] + NADH + 2 H+  (cytosol)
   Genes: bzg:C4H11_12715 or bcel:BcellWH2_05128 or spyo:STAB901_07235

37. Enoyl-[Acyl-Carrier-Protein] Reductase (Nadph) (N-C4:0) (rxn34716_c), EC 1.3.1.10
   NADPH + 2 H+ + But-2-enoyl-[acyl-carrier protein] ⇌ NADP + Butyryl-ACP  (cytosol)
   Genes: bzg:C4H11_12715

38. Fatty-Acid Synthase (rxn31325_c), EC 2.3.1.85, 2.3.1.86, 4.2.1.58
   D-3-Hydroxydodecanoyl-[acp] ⇌ H2O + (2E)-Dodecenoyl-[acp]  (cytosol)
   Genes: bun:Bun01g_16620

39. Trans Dodec-2-Enoyl-[Acp] Reductase (rxn25749_c), EC 1.3.1.9, 2.3.1.86
   Dodecanoyl-ACP + NAD ⇌ (2E)-Dodecenoyl-[acp] + NADH + 2 H+  (cytosol)
   Genes: bzg:C4H11_12715 or bcel:BcellWH2_05128 or spyo:STAB901_07235

40. Enoyl-[Acyl-Carrier-Protein] Reductase (Nadph) (N-C12:0) (rxn34710_c), EC 1.3.1.10, 1.3.1.39, 2.3.1.85
   NADPH + 2 H+ + (2E)-Dodecenoyl-[acp] ⇌ NADP + Dodecanoyl-ACP  (cytosol)
   Genes: bzg:C4H11_12715

41. Fatty-Acid Synthase (rxn31327_c), EC 2.3.1.85, 2.3.1.86, 4.2.1.61
   2 H+ + R-3-hydroxypalmitoyl-acyl-carrierprotein- ⇌ H2O + (2E)-Hexadecenoyl-[acp]  (cytosol)
   Genes: bun:Bun01g_16620

42. Hexadecanoyl-[Acyl-Carrier Protein:Malonyl-Coa (rxn31887_c), EC 1.3.1.10, 2.3.1.85
   NADPH + (2E)-Hexadecenoyl-[acp] + H+ ⇌ NADP + hexadecanoyl-acp  (cytosol)
   Genes: bzg:C4H11_12715

43. 2enoyl-acp reductase (c16:0) (rxn31277_c), EC 1.3.1.9, 2.3.1.86
   NAD + hexadecanoyl-acp ⇌ NADH + H+ + (2E)-Hexadecenoyl-[acp]  (cytosol)
   Genes: bzg:C4H11_12715 or bcel:BcellWH2_05128 or spyo:STAB901_07235